LPS core biosynthesis in Serratia oryzae

Class: Bacterial outer membrane biogenesis. Proteins placed by automatic annotation (unreviewed entries).

Member: ADP-glyceromanno-heptose 6-epimerase (EC 5.1.3.20). Genes: hldD (BMI79_19685, A0A1S8CFE1)
  ADP-D-glycero-beta-D-manno-heptose = ADP-L-glycero-beta-D-manno-heptose [RHEA:17577]
Member: D-glycero-beta-D-manno-heptose-7-phosphate kinase (EC 2.7.1.167); D-glycero-beta-D-manno-heptose 1-phosphate adenylyltransferase (EC 2.7.7.70). Genes: hldE (BMI79_09475, A0A1S8CL88)
  D-glycero-beta-D-manno-heptose 7-phosphate + ATP = D-glycero-beta-D-manno-heptose 1,7-bisphosphate + ADP + H(+) [RHEA:27473]
  D-glycero-beta-D-manno-heptose 1-phosphate + ATP + H(+) = ADP-D-glycero-beta-D-manno-heptose + diphosphate [RHEA:27465]
Member: lipid IVA 3-deoxy-D-manno-octulosonic acid transferase (EC 2.4.99.12); (Kdo)-lipid IVA 3-deoxy-D-manno-octulosonic acid transferase (EC 2.4.99.13). Genes: BMI79_19625 (A0A1S8CE95)
  lipid IVA (E. coli) + CMP-3-deoxy-beta-D-manno-octulosonate = alpha-Kdo-(2->6)-lipid IVA (E. coli) + CMP + H(+) [RHEA:28066]
  alpha-Kdo-(2->6)-lipid IVA (E. coli) + CMP-3-deoxy-beta-D-manno-octulosonate = alpha-Kdo-(2->4)-alpha-Kdo-(2->6)-lipid IVA (E. coli) + CMP + H(+) [RHEA:28062]
